Organism: Raineyella antarctica. Proteins placed by automatic annotation (unreviewed entries).

Sub-pathway: 7,8-dihydroneopterin triphosphate from GTP
Step 1 of 1: GTP cyclohydrolase I (EC 3.5.4.16). Genes: folE (GA0111570_11721, A0A1G6IJC6)
  GTP + H2O = 7,8-dihydroneopterin 3'-triphosphate + formate + H(+) [RHEA:17473]

Pathway: 7,8-dihydroneopterin triphosphate biosynthesis (cofactor biosynthesis) in Raineyella antarctica.
